Organism: Ectopseudomonas guguanensis. Proteins placed by automatic annotation (unreviewed entries).

Sub-pathway: agmatine from L-arginine
Step 1 of 1: arginine decarboxylase (EC 4.1.1.19). Genes: speA (SAMN05216213_102326, A0A1H0NGE3)
  L-arginine + H(+) = agmatine + CO2 [RHEA:17641]

Pathway: agmatine biosynthesis (amine and polyamine biosynthesis) in Ectopseudomonas guguanensis.
